Cell cycle organisation > organelle division > plastid division > FtsZ prokaryotic-tubulin filaments > component FtsZ2
Tarenaya hassleriana, MapMan bin assignment (PLAZA 5.0)

Identifier: 13.6.1.1.2
Parent bin: Cell cycle organisation > organelle division > plastid division > FtsZ prokaryotic-tubulin filaments

Genes assigned to this bin (2):
- THA.LOC104804678
- THA.LOC104804941
